Receptor: BDKRB1
Organism: Sus scrofa
Protein name: B1 bradykinin receptor

Ligands in cell-cell communication lists:
- KNG1: listed by ConnectomeDB2025; inferred from the human pair; PMID 10422787, 34518695, 8063797, 9111052